Valine, leucine, and isoleucine metabolism in Bacillus oryziterrae ZYK
Subsystem of EMBL GEMs Bacillus oryziterrae ZYK, a genome-scale metabolic model of Bacillus oryziterrae ZYK. It holds 19 reactions and 17 genes.
The model file names no subsystems; reactions are grouped by the subsystem or pathway that their identifiers have in BiGG, VMH, KEGG or MetaCyc, so a group may be only a fragment of its pathway.

1. 3-hydroxyisobutyryl-CoA hydrolase, EC 3.1.2.4
   H2O + (S)-3-Hydroxyisobutyryl-CoA → CoA + H+ + 3-Hydroxy-2-methylpropanoate  (cytosol)
   Genes: WP_017753616.1

2. Acetolactate synthase, EC 2.2.1.6
   H+ + 2 Pyruvate → (S)-2-Acetolactate + CO2  (cytosol)
   Genes: WP_017755428.1 or (WP_017756004.1 and WP_017756005.1)

3. Ketol-acid reductoisomerase (2,3-dihydroxy-3-methylbutanoate), EC 1.1.1.86
   (R)-2,3-Dihydroxy-3-methylbutanoate + NADP+ ⇌ (S)-2-Acetolactate + H+ + NADPH  (cytosol)
   Genes: WP_017756003.1

4. Acyl CoA dehydrogenase  isobutyryl CoA, EC 1.3.99.2
   O2 + 2 Isobutyryl-CoA → 2 H2O + 2 2-Methylprop-2-enoyl-CoA  (cytosol)
   Genes: WP_017753935.1 or WP_017756335.1

5. Dihydroxy-acid dehydratase (2,3-dihydroxy-3-methylbutanoate), EC 4.2.1.9
   (R)-2,3-Dihydroxy-3-methylbutanoate → 3-Methyl-2-oxobutanoate + H2O  (cytosol)
   Genes: WP_017755181.1

6. 2-isopropylmalate synthase, EC 2.3.3.13
   3-Methyl-2-oxobutanoate + Acetyl-CoA + H2O → 3-Carboxy-3-hydroxy-4-methylpentanoate + CoA + H+  (cytosol)
   Genes: WP_017756002.1

7. 2-isopropylmalate hydratase, EC 4.2.1.33
   2-Isopropylmaleate + H2O ⇌ 3-Carboxy-3-hydroxy-4-methylpentanoate  (cytosol)
   Genes: WP_017754685.1 or (WP_017754685.1 and WP_017754686.1) or (WP_017755999.1 and WP_017756000.1)

8. Valine dehydrogenase, EC 1.4.1.23, 1.4.1.9
   H2O + NAD+ + L-Valine ⇌ 3-Methyl-2-oxobutanoate + H+ + NADH + Ammonium  (cytosol)
   Genes: WP_017755708.1

9. Valine transaminase, EC 2.6.1.6
   2-Oxoglutarate + L-Valine ⇌ 3-Methyl-2-oxobutanoate + L-Glutamate  (cytosol)
   Genes: WP_017755159.1

10. Isoleucine transaminase, EC 2.6.1.42
   2-Oxoglutarate + L-Isoleucine ⇌ (S)-3-Methyl-2-oxopentanoate + L-Glutamate  (cytosol)
   Genes: WP_017755159.1

11. Leucine transaminase, EC 2.6.1.67
   2-Oxoglutarate + L-Leucine ⇌ 4-Methyl-2-oxopentanoate + L-Glutamate  (cytosol)
   Genes: WP_017755159.1

12. L leucine dehydrogenase, EC 1.4.1.9
   H2O + L-Leucine + NAD+ ⇌ 4-Methyl-2-oxopentanoate + H+ + NADH + Ammonium  (cytosol)
   Genes: WP_017755708.1

13. 3-isopropylmalate dehydrogenase, EC 1.1.1.85
   3-Carboxy-2-hydroxy-4-methylpentanoate + NAD+ → 3-Carboxy-4-methyl-2-oxopentanoate + H+ + NADH  (cytosol)
   Genes: WP_017756001.1

14. 2-Oxo-4-methyl-3-carboxypentanoate decarboxylation, EC 1.1.1.85
   3-Carboxy-4-methyl-2-oxopentanoate + H+ → 4-Methyl-2-oxopentanoate + CO2  (cytosol)
   Genes: none (spontaneous)

15. 3-isopropylmalate dehydratase, EC 4.2.1.33
   3-Carboxy-2-hydroxy-4-methylpentanoate ⇌ 2-Isopropylmaleate + H2O  (cytosol)
   Genes: WP_017754685.1 or (WP_017754685.1 and WP_017754686.1) or (WP_017755999.1 and WP_017756000.1)

16. L-threonine deaminase, EC 4.3.1.19
   L-Threonine → 2-Oxobutanoate + Ammonium  (cytosol)
   Genes: WP_017755262.1

17. 2-aceto-2-hydroxybutanoate synthase, EC 2.2.1.6
   2-Oxobutanoate + H+ + Pyruvate → (S)-2-Aceto-2-hydroxybutanoate + CO2  (cytosol)
   Genes: WP_017756004.1 and WP_017756005.1

18. Ketol-acid reductoisomerase (2-Acetolactate), EC 1.1.1.86
   (S)-2-Aceto-2-hydroxybutanoate + H+ + NADPH ⇌ (R)-2,3-Dihydroxy-3-methylpentanoate + NADP+  (cytosol)
   Genes: WP_017756003.1

19. Dihydroxy-acid dehydratase (2,3-dihydroxy-3-methylpentanoate), EC 4.2.1.9
   (R)-2,3-Dihydroxy-3-methylpentanoate → (S)-3-Methyl-2-oxopentanoate + H2O  (cytosol)
   Genes: WP_017755181.1

Genes: WP_017753616.1, WP_017756004.1, WP_017756005.1, WP_017755428.1, WP_017753935.1, WP_017756335.1, WP_017755181.1, WP_017755159.1, WP_017756001.1, WP_017754685.1, WP_017754686.1, WP_017755999.1, WP_017756000.1, WP_017756002.1, WP_017756003.1, WP_017755708.1, WP_017755262.1